Organism: Tripterygium wilfordii
Source: MapMan bin assignment (PLAZA 5.0)

Genes assigned to this bin (1):
- TWI53G0247

MapMan bin: Coenzyme metabolism > chlorophyll metabolism > chlorophyll biosynthesis > magnesium-chelatase complex > component CHLH
Identifier: 7.13.1.1.2
Parent bin: Coenzyme metabolism > chlorophyll metabolism > chlorophyll biosynthesis > magnesium-chelatase complex
